Organism: Pontibacillus litoralis JSM 072002. Proteins placed by automatic annotation (unreviewed entries).

Sub-pathway: L-homoserine from L-aspartate
Step 1 of 3: aspartate kinase (EC 2.7.2.4). Genes: N784_06930 (A0A0A5G5I8), N784_00300 (A0A0A5HYZ0)
  L-aspartate + ATP = 4-phospho-L-aspartate + ADP [RHEA:23776]
Step 2 of 3: aspartate-semialdehyde dehydrogenase (EC 1.2.1.11). Genes: asd (N784_06935, A0A0A5HXQ1)
  L-aspartate 4-semialdehyde + phosphate + NADP(+) = 4-phospho-L-aspartate + NADPH + H(+) [RHEA:24284]
Step 3 of 3: homoserine dehydrogenase (EC 1.1.1.3). Genes: N784_03665 (A0A0A5G0R6), N784_03025 (A0A0A5G6P7)
  L-homoserine + NADP(+) = L-aspartate 4-semialdehyde + NADPH + H(+) [RHEA:15761]

Sub-pathway: O-acetyl-L-homoserine from L-homoserine
Step 1 of 1: homoserine O-acetyltransferase (EC 2.3.1.31). Genes: metAA (N784_08640, A0A0A5FXM6)
  L-homoserine + acetyl-CoA = O-acetyl-L-homoserine + CoA [RHEA:13701]

Pathway: L-methionine biosynthesis via de novo pathway (amino-acid biosynthesis) in Pontibacillus litoralis JSM 072002.
